Vesicle trafficking > post-Golgi trafficking > vesicle tethering
Utricularia gibba, MapMan bin assignment (PLAZA 5.0)

Identifier: 22.3.4
Parent bin: Vesicle trafficking > post-Golgi trafficking
Child terms with annotated genes: Vesicle trafficking > post-Golgi trafficking > vesicle tethering > RAB-GTPase activities (44); Vesicle trafficking > post-Golgi trafficking > vesicle tethering > Golgin-mediated tethering (8); Vesicle trafficking > post-Golgi trafficking > vesicle tethering > RAB-GTPase activation (16); Vesicle trafficking > post-Golgi trafficking > vesicle tethering > RAB-GTPase guanyl-nucleotide exchange (3); Vesicle trafficking > post-Golgi trafficking > vesicle tethering > RAB-GTPase membrane association (16); Vesicle trafficking > post-Golgi trafficking > vesicle tethering > RAB5-RAB7-dependent pathway (10); Vesicle trafficking > post-Golgi trafficking > vesicle tethering > TRAPP-II complex-specific components (7); Vesicle trafficking > post-Golgi trafficking > vesicle tethering > TRAPP-III-complex-specific components (3); Vesicle trafficking > post-Golgi trafficking > vesicle tethering > GARP/EARP complexes (8); Vesicle trafficking > post-Golgi trafficking > vesicle tethering > HOPS/CORVET tethering complexes (7)

Vesicle trafficking > post-Golgi trafficking > vesicle tethering > RAB-GTPase activities (44):
unitig_0.g1378, unitig_0.g1552, unitig_0.g1595, unitig_0.g2070, unitig_0.g2512, unitig_0.g2637, unitig_21.g20213, unitig_21.g20241, unitig_21.g21053, unitig_22.g6860, unitig_26.g10247, unitig_26.g8862, unitig_26.g9953, unitig_27.g25356, unitig_27.g25383, unitig_28.g29439, unitig_32.g10732, unitig_37.g12861, unitig_46.g18410, unitig_46.g18761, unitig_52.g17542, unitig_52.g17772, unitig_578.g15788, unitig_578.g16339, unitig_61.g26449,
unitig_62.g23523, unitig_62.g23920, unitig_699.g19583, unitig_736.g22295, unitig_736.g22577, unitig_744.g24090, unitig_744.g24662, unitig_746.g26828, unitig_747.g21273, unitig_747.g22024, unitig_748.g6972, unitig_748.g6990, unitig_748.g7604, unitig_749.g13961, unitig_750.g28403, unitig_8.g3569, unitig_8.g4117, unitig_8.g4659, unitig_899.g15082

Vesicle trafficking > post-Golgi trafficking > vesicle tethering > Golgin-mediated tethering (8):
unitig_0.g805, unitig_0.g806, unitig_37.g12022, unitig_52.g17061, unitig_61.g26360, unitig_62.g23765, unitig_88.g27773, unitig_899.g15433

Vesicle trafficking > post-Golgi trafficking > vesicle tethering > RAB-GTPase activation (16):
unitig_26.g9517, unitig_749.g13731, unitig_52.g17314, unitig_899.g15224, unitig_0.g2625, unitig_62.g23650, unitig_26.g9965, unitig_52.g17673, unitig_26.g9698, unitig_22.g5163, unitig_899.g14868, unitig_60.g25513, unitig_52.g17395, unitig_62.g23951, unitig_578.g16717, unitig_744.g24424

Vesicle trafficking > post-Golgi trafficking > vesicle tethering > RAB-GTPase guanyl-nucleotide exchange (3):
unitig_578.g16281, unitig_578.g16282, unitig_44.g31559

Vesicle trafficking > post-Golgi trafficking > vesicle tethering > RAB-GTPase membrane association (16):
unitig_0.g1149 unitig_0.g155 unitig_0.g253 unitig_22.g5464 unitig_22.g6579 unitig_22.g6834 unitig_37.g12359 unitig_578.g15881 unitig_62.g23928 unitig_747.g21244 unitig_747.g21347 unitig_749.g14047 unitig_8.g3410 unitig_8.g4953 unitig_88.g27660 unitig_899.g14886

Vesicle trafficking > post-Golgi trafficking > vesicle tethering > RAB5-RAB7-dependent pathway (10):
unitig_748.g7554, unitig_27.g24952, unitig_699.g19941, unitig_32.g10732, unitig_8.g4659, unitig_899.g14918, unitig_747.g21138, unitig_21.g20969, unitig_21.g20190, unitig_0.g2637

Vesicle trafficking > post-Golgi trafficking > vesicle tethering > TRAPP-II complex-specific components (7):
- unitig_32.g11112
- unitig_8.g3355
- unitig_32.g11113
- unitig_8.g3947
- unitig_0.g2259
- unitig_0.g36
- unitig_22.g6528

Vesicle trafficking > post-Golgi trafficking > vesicle tethering > TRAPP-III-complex-specific components (3):
unitig_578.g15812 unitig_32.g11814 unitig_746.g26634

Vesicle trafficking > post-Golgi trafficking > vesicle tethering > GARP/EARP complexes (8):
unitig_21.g20207 unitig_37.g12692 unitig_736.g22937 unitig_736.g22938 unitig_746.g26602 unitig_746.g26603 unitig_746.g26604 unitig_899.g14436

Vesicle trafficking > post-Golgi trafficking > vesicle tethering > HOPS/CORVET tethering complexes (7):
unitig_736.g22806, unitig_22.g5654, unitig_747.g21990, unitig_0.g1433, unitig_899.g14450, unitig_37.g12597, unitig_52.g17587
